Glucan Metabolism in Actinoplanes derwentensis DSM 43941
Subsystem of EMBL GEMs Actinoplanes derwentensis DSM 43941, a genome-scale metabolic model of Actinoplanes derwentensis DSM 43941. It holds 5 reactions and 4 genes.
The model file names no subsystems; reactions are grouped by the subsystem or pathway that their identifiers have in BiGG, VMH, KEGG or MetaCyc, so a group may be only a fragment of its pathway.

1. Glucan hydrolysis by beta-1,4- and beta-1,3 glucosidase (GLS)
   3 H2O + Beta-1,3/1,4-glucan (Barley, n=4, Glc beta1->3,4 Glc) => 4 D-Glucose  (cytosol)
   Genes: WP_092545217.1 or WP_092546686.1 or WP_092557286.1

2. Glucan hydrolysis by beta-1,4- and beta-1,3 glucosidase (GLS2)
   5 H2O + Beta-1,3/1,4-glucan (Barley, n=6, Glc beta1->3,4 Glc) => 6 D-Glucose  (cytosol)
   Genes: WP_092545217.1 or WP_092546686.1 or WP_092557286.1

3. Glucan hydrolysis by beta-1,4- and beta-1,3 glucosidase (GLS2e)
   249 H2O + Beta-1,3/1,4-glucan (Barley, n=1500, Glc beta1->3,4 Glc) => 250 Beta-1,3/1,4-glucan (Barley, n=6, Glc beta1->3,4 Glc)  (extracellular space)
   Genes: WP_092545738.1

4. Glucan hydrolysis by beta-1,4- and beta-1,3 glucosidase (GLS3e)
   309 H2O + Beta-1,3/1,4-glucan (Barley, n=1500, Glc beta1->3,4 Glc) => 180 Beta-1,3/1,4-glucan (Barley, n=4, Glc beta1->3,4 Glc) + 130 Beta-1,3/1,4-glucan (Barley, n=6, Glc beta1->3,4 Glc)  (extracellular space)
   Genes: WP_092545738.1

5. Glucan hydrolysis by beta-1,4- and beta-1,3 glucosidase (GLSe)
   374 H2O + Beta-1,3/1,4-glucan (Barley, n=1500, Glc beta1->3,4 Glc) => 375 Beta-1,3/1,4-glucan (Barley, n=4, Glc beta1->3,4 Glc)  (extracellular space)
   Genes: WP_092545738.1